hormone metabolism > abscisic acid > synthesis-degradation > synthesis > abscisic aldehyde oxidase
Physcomitrium patens, MapMan bin assignment (MapMan 3, cosmoss V1.6)

Identifier: 17.1.1.1.12
Parent bin: hormone metabolism > abscisic acid > synthesis-degradation > synthesis

Genes assigned to this bin (3):
- Pp1s170_32V6.1
- Pp1s5177_1V6.1
- Pp1s93_48V6.1
